EMBL GEMs Mycobacterium brisbanense JCM15654: Folate Metabolism
Organism: Mycobacterium brisbanense JCM15654
13 reactions and 15 genes.
The model file names no subsystems; reactions are grouped by the subsystem or pathway that their identifiers have in BiGG, VMH, KEGG or MetaCyc, so a group may be only a fragment of its pathway.

1. Folate reductase (FOLR2), EC 1.5.1.3
   NADPH + Folate -> 7,8-Dihydrofolate + NADP+  (cytosol)
   Genes: WP_062831135.1

2. Glycolaldehyde dehydrogenase (GCALDD), EC 1.2.1.21
   Glycolaldehyde + H2O + NAD+ -> Glycolate + 2 H+ + NADH  (cytosol)
   Genes: WP_062830984.1 or WP_062831638.1 or WP_062832280.1

3. 2-amino-4-hydroxy-6-hydroxymethyldihydropteridine diphosphokinase (HPPK)
   ATP + 2 Amino 4 hydroxy 6 hydroxymethyl 7 8 dihydropteridine -> AMP + H+ + 2 Amino 4 hydroxy 6 hydroxymethyl 7 8 dihydropteridine diphosphate  (cytosol)
   Genes: WP_029369350.1

4. Dihydropteroate synthase (FOLD3), EC 2.5.1.15
   4-Aminobenzoate + 2 Amino 4 hydroxy 6 hydroxymethyl 7 8 dihydropteridine diphosphate -> Dihydropteroate + Diphosphate  (cytosol)
   Genes: WP_029366562.1 or WP_062828556.1

5. Aminomethyltransferase (FOMETRi), EC 2.1.2.10
   5-Formyltetrahydrofolate + H+ -> H2O + 5,10-Methenyltetrahydrofolate  (cytosol)
   Genes: WP_062829549.1 or WP_062832498.1

6. Methenyltetrahydrofolate cyclohydrolase (MTHFC), EC 3.5.4.9
   H2O + 5,10-Methenyltetrahydrofolate <-> 10-Formyltetrahydrofolate + H+  (cytosol)
   Genes: WP_062828840.1 or WP_062830184.1

7. Formyltetrahydrofolate deformylase (FTHFD), EC 3.5.1.10
   10-Formyltetrahydrofolate + H2O -> Formate + H+ + 5,6,7,8-Tetrahydrofolate  (cytosol)
   Genes: WP_029367473.1 or WP_062830069.1

8. Glycine Cleavage System (GLYCL), EC 2.1.2.10
   Glycine + NAD+ + 5,6,7,8-Tetrahydrofolate -> CO2 + 5,10-Methylenetetrahydrofolate + NADH + Ammonium  (cytosol)
   Genes: WP_062828132.1

9. Methylenetetrahydrofolate dehydrogenase (NADP) (MTHFD), EC 1.5.1.5
   5,10-Methylenetetrahydrofolate + NADP+ <-> 5,10-Methenyltetrahydrofolate + NADPH  (cytosol)
   Genes: WP_062828840.1 or WP_062830184.1

10. Tetrahydrofolate aminomethyltransferase (THFAT), EC 2.1.2.10
   H2O + 5,10-Methenyltetrahydrofolate -> 5-Formyltetrahydrofolate + H+  (cytosol)
   Genes: WP_029366369.1

11. 5 formethyltetrahydrofolate cyclo ligase (FTHFCL), EC 6.3.3.2
   5-Formyltetrahydrofolate + ATP -> ADP + 5,10-Methenyltetrahydrofolate + Phosphate  (cytosol)
   Genes: WP_062829549.1

12. Methylenetetrahydrofolate dehydrogenase  NAD (MTHFD2i), EC 1.5.1.15
   5,10-Methylenetetrahydrofolate + NAD+ -> 5,10-Methenyltetrahydrofolate + NADH  (cytosol)
   Genes: WP_062830184.1

13. 5,10-methylenetetrahydrofolate reductase (NADH) (MTHFR2_1), EC 1.5.1.20
   H+ + 5,10-Methylenetetrahydrofolate + NADH -> 5-Methyltetrahydrofolate + NAD+  (cytosol)